Organism: Secundilactobacillus silagincola. Proteins placed by automatic annotation (unreviewed entries).

Sub-pathway: D-xylulose 5-phosphate from L-arabinose (bacterial route)
Step 1 of 3: L-arabinose isomerase (EC 5.3.1.4). Genes: araA (IWT5_00416, A0A1Z5H4B2)
  beta-L-arabinopyranose = L-ribulose [RHEA:14821]

Pathway: L-arabinose degradation via L-ribulose (carbohydrate degradation) in Secundilactobacillus silagincola.
